EMBL GEMs Criblamydia sequanensis CRIB 18: Exchange and demand reactions
Organism: Criblamydia sequanensis CRIB 18
121 reactions.

Boundary reactions, extracellular space, both ways: (S)-Propane-1,2-diol; D-Glucose; H2O; H+; L-Leucine; 3'-AMP; 3-Methylbutanoic acid; 3-Oxoadipate; 4-Aminobenzoate; L-Alanine; Chloride; L-alanine-D-glutamate-meso-2,6-diaminoheptanedioate-D-alanine; L-Arabinose; 4-Aminobutanoate; Acetaldehyde; Choline; Phosphate; Riboflavin; Ammonium; 2-Oxoglutarate; L-Malate; D-Alanine; L-Glutamine; Glycine; L-Threonine; L-Arginine; Cys-Gly; Maltose; Amylose (n=300 repeat units, alpha-1,4-glc); N-Acetyl-D-glucosamine(anhydrous)N-Acetylmuramic acid; D Arabinose; Fe3+; L-Lysine; Ornithine; L-Aspartate; Potassium; L-Proline; Calcium; Choline sulfate; Magnesium; Mn2+; Co2+; Zinc; Succinate; CO2; Coenzyme A; Cu2+; O2; L-Glutamate; Dodecanoate (n-C12:0); Deoxyribose; D-Serine; Hexadecanoate (n-C16:0); Hexadecenoate (n-C16:1); Octadecanoate (n-C18:0); Octadecenoate (n-C18:1); Tetradecanoate (n-C14:0); Ethanolamine; Ethanol; Formaldehyde; Fe2+; D-Fructose; Fumarate; Sn-Glycero-3-phosphoethanolamine; D-Galactose; D-Gluconate; Glycerol 3-phosphate; D-Glyceraldehyde; Glycolate; Glycogen (n=1500 repeat units) (glc alpha 1,4/6 glc); Glycerol; 4-Amino-4-deoxy-L-arabinose modified core oligosaccharide lipid A (G. metallireducens, variant 2); Guanosine; Hydrogen sulfide; L-Histidine; 4-Hydroxyphenylacetate; Indole 3 acetaldehyde; L-Idonate; L-Isoleucine; Myo-Inositol; KDO(2)-lipid IV(A); Lactose; L-Lactate; Maltoheptaose; D-Mannose 1-phosphate; D-Mannose; Two linked disacharide pentapeptide murein units (uncrosslinked, middle of chain); Two disacharide linked murein units, pentapeptide crosslinked tetrapeptide (A2pm->D-ala) (middle of chain); Three linked disacharide pentapeptide murein units (uncrosslinked, middle of chain); Three disacharide linked murein units (pentapeptide crosslinked tetrapeptide (A2pm->D-ala) tetrapeptide corsslinked tetrapeptide (A2pm->D-ala)) (middle of chain); Two disacharide linked murein units, tetrapeptide corsslinked tetrapeptide (A2pm->D-ala) (middle of chain); Three disacharide linked murein units (tetrapeptide crosslinked tetrapeptide (A2pm->D-ala) & tetrapeptide corsslinked tetrapeptide (A2pm->D-ala)) (middle of chain); Two linked disacharide pentapeptide and tetrapeptide murein units (uncrosslinked, middle of chain); Two linked disacharide tetrapeptide murein units (uncrosslinked, middle of chain); Two linked disacharide tetrapeptide and tripeptide murein units (uncrosslinked, middle of chain); Two linked disacharide pentapeptide and tripeptide murein units (uncrosslinked, middle of chain); L-Methionine; Undecaprenyl diphosphate; NMN; Nitrite; Nitric oxide; Undecaprenyl diphosphate galactose-rhamnose-mannose-abequose-acetyl; Propionate (n-C3:0); L-Prolinylglycine; Putrescine; Sulfate; L-Tyrosine; L-Valine; Urea; D-Sorbitol; Sulfur; Thiamin; Thymidine; Trimethylamine; Trimethylamine N-oxide; Tetradecenoate (n-C14:1); Undecaprenyl phosphate; Xanthine; D-Xylose.
Boundary reactions, cytosol, leaves the system: 5'-deoxyribose; Heme O.